# altered transforming growth factor-beta Smad dependent signaling pathway

Organism: Ictidomys tridecemlineatus
Source: Rat Genome Database Pathway Ontology annotations
Evidence codes: ISO sequence orthology

A transfoming growth factor-beta Smad dependent signaling pathway that deviates from what its normal course should be. Altered TGF-beta Smad dependent signaling has been implicated in vascular conditions and tumorigenesis.

Genes annotated directly (7):
- Smad2 (SMAD family member 2): ISO PMID:17613544
- Smad3 (SMAD family member 3): ISO PMID:17613544
- Smad4 (SMAD family member 4): ISO PMID:17613544
- Smad7 (SMAD family member 7): ISO PMID:18662538
- Tgfb1 (transforming growth factor beta 1): ISO PMID:17613544
- Tgfbr1 (transforming growth factor beta receptor 1): ISO PMID:17613544
- Tgfbr2 (transforming growth factor beta receptor 2): ISO PMID:17613544

Identifier: PW:0000614
Parent terms: is a transforming growth factor-beta Smad dependent signaling pathway; is a altered transforming growth factor-beta signaling pathway; is a altered signaling pathway pertinent to development
